A KEGG organism pathway
Organism: Carassius auratus (goldfish) (Eukaryotes > Animals > Fishes > Cypriniformes)
Genes are placed on KEGG's reference pathway by orthology. The organism may not use every step.

## Interactions and regulation (reference wiring, genes placed by orthology)
* Key: -> activation, -| inhibition, => induced expression, =| repressed expression, --- binding, -+- dissociation, ..> indirect effect, -/- lost interaction, ... state change.
* 113043636 [AMFR]/113067267 [AMFR] -> the complex of rps27a group (rps27a, ubc, 113045246 [RP-L40e], 113045247 [RP-L40e], 113111934 [RP-L40e], 113050948 [RP-S27Ae], 113049167 [UBB_C], 113054642 [UBB_C]) + mfn1a group (mfn1a, mfn2, rhot1b, fkbp8, fkbp16, 113055592 [MFN1], 113110629 [MFN1], 113046957 [RHOT1], 113047129 [RHOT1], 113092822 [RHOT2], 113064941 [FKBP8], 113070298 [FKBP8], 113050608 [TOM70], 113099218 [TOM70]) (ubiquitination)
* 113042593 [SMURF] group (113042593 [SMURF], 113046806 [SMURF], 113047713 [SMURF], 113050104 [SMURF], 113078083 [SMURF], 113091976 [SMURF], 113091978 [SMURF]) -> the complex of rps27a group + mfn1a group (ubiquitination)
* traf2b group (traf2b, 113049036 [TRAF2], 113049861 [TRAF2], 113068008 [TRAF2], 113073269 [TRAF2], 113073664 [TRAF2], 113074058 [TRAF2]) -> the complex of rps27a group + mfn1a group (ubiquitination)
* 113054575 [MARCH5] group (113054575 [MARCH5], 113070000 [MARCH5], 113092353 [MARCH5], 113110242 [MARCH5], 113112436 [MARCH5]) -> the complex of rps27a group + mfn1a group (ubiquitination)
* ambra1a group (ambra1a, 113043689 [AMBRA1], 113051449 [AMBRA1], 113066685 [AMBRA1]) -> pink1/113065696 [PINK1]/113071119 [PINK1]; huwe1/113065523 [HUWE1]
* pink1/113065696 [PINK1]/113071119 [PINK1] -> 113069124 [BCL2L1]/113094756 [BCL2L1] (phosphorylation)
* 113069124 [BCL2L1]/113094756 [BCL2L1] -| 113048942 [PGAM5]/113048975 [PGAM5]/113075827 [PGAM5]
* 113048942 [PGAM5]/113048975 [PGAM5]/113075827 [PGAM5] -| 113053111 [FUNDC1] group (113053111 [FUNDC1], 113076771 [FUNDC1], 113102807 [FUNDC1], 113109278 [FUNDC1]) (dephosphorylation)
* 113053111 [FUNDC1] group --- gabarapa group (gabarapa, gabarap, gabarapl2, gabarapb, map1lc3a, map1lc3cl, 113043653 [GABARAP], 113059959 [GABARAP], 113091313 [GABARAP], 113116382 [GABARAP], 113043138 [MAP1LC], 113055577 [MAP1LC], 113066774 [MAP1LC], 113066819 [MAP1LC], 113069282 [MAP1LC], 113084884 [MAP1LC], 113089623 [MAP1LC], 113091138 [MAP1LC], 113095939 [MAP1LC])
* huwe1/113065523 [HUWE1] -> the complex of rps27a group + mfn1a group (ubiquitination)
* the complex of pink1/113065696 [PINK1]/113071119 [PINK1] + tomm40l group (tomm40l, 113049798 [TOM40], 113059087 [TOM40], 113062349 [TOM40], 113116671 [TOM40]) + 113050608 [TOM70]/113099218 [TOM70] + tomm20b group (tomm20b, 113055579 [TOM20], 113056585 [TOM20], 113090285 [TOM20], 113112347 [TOM20]) + 113062449 [TOM7]/113119672 [TOM7]/113119673 [TOM7] -> siah1/113061472 [SIAH1]; arih1l group (arih1l, 113061462 [ARIH1], 113105661 [ARIH1], 113118351 [ARIH1]); becn1
* the complex of pink1/113065696 [PINK1]/113071119 [PINK1] + tomm40l group + 113050608 [TOM70]/113099218 [TOM70] + tomm20b group + 113062449 [TOM7]/113119672 [TOM7]/113119673 [TOM7] -> prkn (phosphorylation)
* arih1l group -> the complex of rps27a group + mfn1a group (ubiquitination)
* siah1/113061472 [SIAH1] -> the complex of rps27a group + mfn1a group (ubiquitination)
* prkn -> the complex of rps27a group + mfn1a group (ubiquitination)
* prkn -| mfn2
* mfn2 --- opa1/113050549 [OPA1]
* mul1 group (mul1, mul3, 113037896 [MUL1], 113065695 [MUL1], 113071117 [MUL1], 113071122 [MUL1], 113114250 [MUL1]) -> the complex of rps27a group + mfn1a group (ubiquitination)
* tbk1/113064824 [TBK1] -> 113113360 [SQSTM1]/113113483 [SQSTM1]; calcoco2/113056070 [CALCOCO2]; optn/113047983 [OPTN] (phosphorylation)
* calcoco2/113056070 [CALCOCO2] --- gabarapa group
* 113113360 [SQSTM1]/113113483 [SQSTM1] --- gabarapa group
* optn/113047983 [OPTN] --- gabarapa group
* usp8/113061331 [USP8] -> prkn
* usp15 -| mfn1a group
* mfn1a group --- tax1bp1b group (tax1bp1b, tax1bp1a, 113060175 [TAX1BP1], 113062269 [TAX1BP1]); 113113360 [SQSTM1]/113113483 [SQSTM1]; calcoco2/113056070 [CALCOCO2]; optn/113047983 [OPTN]; 113045358 [NBR1] group (113045358 [NBR1], 113047163 [NBR1], 113056183 [NBR1], 113111512 [NBR1])
* tax1bp1b group --- gabarapa group
* 113045358 [NBR1] group --- gabarapa group
* usp30 group (usp30, 113049016 [USP30], 113072314 [USP30], 113096081 [USP30]) -| mfn1a group
* csnk2a2b group (csnk2a2b, csnk2a4, csnk2a2a, csnk2b, 113043054 [CSNK2A], 113051816 [CSNK2A], 113062185 [CSNK2A], 113062392 [CSNK2A], 113066802 [CSNK2A], 113081694 [CSNK2A], 113097557 [CSNK2A], 113099604 [CSNK2A], 113116080 [CSNK2A], 113119944 [CSNK2A], 113090784 [CSNK2B]) -| 113053111 [FUNDC1] group (phosphorylation)
* 113041276 [SRC]/113065632 [SRC] -| 113053111 [FUNDC1] group (phosphorylation)
* ulk1b group (ulk1b, 113064109 [ULK1], 113071417 [ULK1], 113074410 [ULK1], 113107483 [ULK1]) -> 113053111 [FUNDC1] group; bnip4 group (bnip4, 113055924 [BNIP3], 113055926 [BNIP3], 113068003 [BNIP3], 113079793 [BNIP3], 113094570 [BNIP3], 113099050 [BNIP3]); 113052703 [BNIP3L] group (113052703 [BNIP3L], 113052794 [BNIP3L], 113054283 [BNIP3L], 113106923 [BNIP3L], 113109710 [BNIP3L]) (phosphorylation)
* 113052703 [BNIP3L] group --- gabarapa group
* bnip4 group --- gabarapa group
* mapk8b group (mapk8b, mapk8a, mapk10, 113038415 [JNK], 113038881 [JNK], 113064006 [JNK], 113112062 [JNK], 113112557 [JNK]) -> june group (june, 113063047 [JUN], 113069861 [JUN], 113121148 [JUN]) (phosphorylation)
* atf4 group (atf4, 113044626 [ATF4], 113046737 [ATF4], 113089994 [ATF4]) => prkn
* 113040866 [transcription factor E2F1] group (113040866 [transcription factor E2F1], 113041391 [transcription factor E2F1], 113041620 [transcription factor E2F1], 113065425 [transcription factor E2F1], 113065815 [transcription factor E2F1]) => bnip4 group
* 113080235 [RELA] group (113080235 [RELA], 113083585 [RELA], 113093139 [RELA], 113105396 [RELA]) =| bnip4 group
* fkbp8 group (fkbp8, fkbp16, 113064941 [FKBP8], 113070298 [FKBP8]) --- gabarapa group
* mul1 group --- gabarapa group
* samm50 group (samm50, samm50l, 113048286 [SAM50], 113066765 [SAM50]) --- gabarapa group
* phb2a group (phb2a, phb2b, 113050584 [PHB2], 113115062 [PHB2]) --- gabarapa group
* nlrx1/113058443 [NLRX1] --- gabarapa group
* mtx3 group (mtx3, mtx2, mtx1a, mtx1b, 113050833 [MTX], 113059879 [MTX], 113080435 [MTX]) --- gabarapa group
* sp1 => 113052703 [BNIP3L] group
* tp53/113091288 [TP53]/113098897 [TP53] => 113052703 [BNIP3L] group
* rabgef1l -> rab5ab group (rab5ab, rab5b, 113059371 [RAB5A], 113062247 [RAB5A], 113120091 [RAB5A], 113053236 [RAB5B], 113043349 [RAB5C], 113046931 [RAB5C])
* ccz1/113111782 [CCZ1] -> 113039688 [RAB7A] group (113039688 [RAB7A], 113054582 [RAB7A], 113054604 [RAB7A], 113055176 [RAB7A], 113107436 [RAB7A], 113110235 [RAB7A], 113111002 [RAB7A], 113111154 [RAB7A])
* prkn -> tfeb/113111225 [TFEB]; tfe3b group (tfe3b, 113081179 [TFE3], 113095888 [TFE3], 113107025 [TFE3]) (indirect effect)
* 113052191 [FIS1] group (113052191 [FIS1], 113052363 [FIS1], 113083348 [FIS1], 113105642 [FIS1]) -> 113047029 [TBC1D17]
* 113047029 [TBC1D17] -> 113039688 [RAB7A] group

## Genes
* 113043599: GTPase HRas-like [K02833]
* 113051345: GTPase HRas-like [K02833]
* hrasa (113067303): GTPase HRas-like [K02833]
* hrasb (113106249): GTPase HRas [K02833]
* 113045246: ubiquitin isoform X1 [K02927]
* 113045247: ubiquitin-60S ribosomal protein L40 [K02927]
* 113111934: ubiquitin-60S ribosomal protein L40-like [K02927]
* 113050948: ubiquitin-40S ribosomal protein S27a [K02977]
* rps27a (113090443): ubiquitin-40S ribosomal protein S27a [K02977]
* 113043054: casein kinase II subunit alpha' [K03097; EC 2.7.11.1]
* csnk2a2b (113043727): casein kinase II subunit alpha'-like [K03097; EC 2.7.11.1]
* 113051816: casein kinase II subunit alpha'-like [K03097; EC 2.7.11.1]
* 113062185: casein kinase II subunit alpha-like [K03097; EC 2.7.11.1]
* 113062392: casein kinase II subunit alpha-like [K03097; EC 2.7.11.1]
* 113066802: casein kinase II subunit alpha'-like [K03097; EC 2.7.11.1]
* csnk2a4 (113069240): casein kinase II subunit alpha-like isoform X1 [K03097; EC 2.7.11.1]
* 113081694: casein kinase II subunit alpha isoform X1 [K03097; EC 2.7.11.1]
* 113097557: casein kinase II subunit alpha'-like [K03097; EC 2.7.11.1]
* 113099604: casein kinase II subunit alpha isoform X1 [K03097; EC 2.7.11.1]
* csnk2a2a (113106367): casein kinase II subunit alpha'-like isoform X1 [K03097; EC 2.7.11.1]
* 113116080: casein kinase II subunit alpha-like [K03097; EC 2.7.11.1]
* 113119944: casein kinase II subunit alpha-like [K03097; EC 2.7.11.1]
* 113090784: casein kinase II subunit beta [K03115]
* csnk2b (113119509): casein kinase II subunit beta [K03115]
* 113049036: TNF receptor-associated factor 2-like [K03173; EC 2.3.2.27]
* 113049861: TNF receptor-associated factor 2-like isoform X1 [K03173; EC 2.3.2.27]
* 113068008: TNF receptor-associated factor 2-like [K03173; EC 2.3.2.27]
* 113073269: TNF receptor-associated factor 2-like isoform X1 [K03173; EC 2.3.2.27]
* 113073664: TNF receptor-associated factor 2-like isoform X1 [K03173; EC 2.3.2.27]
* 113074058: TNF receptor-associated factor 2-like [K03173; EC 2.3.2.27]
* traf2b (113083521): TNF receptor-associated factor 2 isoform X1 [K03173; EC 2.3.2.27]
* 113044626: cyclic AMP-dependent transcription factor ATF-4 [K04374]
* 113046737: cyclic AMP-dependent transcription factor ATF-4 [K04374]
* 113089994: cyclic AMP-dependent transcription factor ATF-4 [K04374]
* atf4 (113095179): cyclic AMP-dependent transcription factor ATF-4 [K04374]
* 113038415: mitogen-activated protein kinase 9-like isoform X1 [K04440; EC 2.7.11.24]
* 113038881: mitogen-activated protein kinase 10-like isoform X1 [K04440; EC 2.7.11.24]
* mapk8b (113056448): mitogen-activated protein kinase 8 isoform X1 [K04440; EC 2.7.11.24]
* mapk8a (113056870): mitogen-activated protein kinase 8B isoform X1 [K04440; EC 2.7.11.24]
* 113064006: mitogen-activated protein kinase 9-like isoform X1 [K04440; EC 2.7.11.24]
* mapk10 (113064388): mitogen-activated protein kinase 10 isoform X1 [K04440; EC 2.7.11.24]
* 113112062: mitogen-activated protein kinase 8-like isoform X1 [K04440; EC 2.7.11.24]
* 113112557: mitogen-activated protein kinase 8B isoform X1 [K04440; EC 2.7.11.24]
* 113063047: transcription factor AP-1 [K04448]
* 113069861: transcription factor AP-1 [K04448]
* june (113070627): transcription factor AP-1 [K04448]
* 113121148: transcription factor AP-1 [K04448]
* tp53 (113048774): cellular tumor antigen p53 isoform X1 [K04451]
* 113091288: cellular tumor antigen p53-like isoform X1 [K04451]
* 113098897: cellular tumor antigen p53-like [K04451]
* 113061472: E3 ubiquitin-protein ligase Siah1 isoform X1 [K04506; EC 2.3.2.27]
* siah1 (113118342): E3 ubiquitin-protein ligase Siah1-like isoform X1 [K04506; EC 2.3.2.27]
* prkn (113057245): E3 ubiquitin-protein ligase parkin isoform X1 [K04556; EC 2.3.2.31]
* 113069124: bcl-2-like protein 1 [K04570]
* 113094756: bcl-2-like protein 1 [K04570]
* 113042593: E3 ubiquitin-protein ligase SMURF1-like isoform X1 [K04678; EC 2.3.2.26]
* 113046806: E3 ubiquitin-protein ligase SMURF2-like isoform X1 [K04678; EC 2.3.2.26]
* 113047713: E3 ubiquitin-protein ligase SMURF2 isoform X1 [K04678; EC 2.3.2.26]
* 113050104: LOW QUALITY PROTEIN: E3 ubiquitin-protein ligase SMURF1-like [K04678; EC 2.3.2.26]
* 113078083: E3 ubiquitin-protein ligase SMURF1-like [K04678; EC 2.3.2.26]
* 113091976: E3 ubiquitin-protein ligase SMURF1-like [K04678; EC 2.3.2.26]
* 113091978: E3 ubiquitin-protein ligase SMURF1-like isoform X1 [K04678; EC 2.3.2.26]
* sp1 (113068116): transcription factor Sp1 isoform X1 [K04684]
* 113080235: transcription factor p65 [K04735]
* 113083585: transcription factor p65 [K04735]
* 113093139: transcription factor p65 [K04735]
* 113105396: transcription factor p65 [K04735]
* tbk1 (113048480): serine\/threonine-protein kinase TBK1-like [K05410; EC 2.7.11.10]
* 113064824: serine\/threonine-protein kinase TBK1-like isoform X1 [K05410; EC 2.7.11.10]
* pink1 (113041193): serine/threonine-protein kinase PINK1, mitochondrial-like [K05688; EC 2.7.11.1]
* 113065696: serine/threonine-protein kinase PINK1, mitochondrial-like [K05688; EC 2.7.11.1]
* 113071119: serine/threonine-protein kinase PINK1, mitochondrial-like [K05688; EC 2.7.11.1]
* 113041276: proto-oncogene tyrosine-protein kinase Src-like isoform X1 [K05704; EC 2.7.10.2]
* 113065632: proto-oncogene tyrosine-protein kinase Src isoform X1 [K05704; EC 2.7.10.2]
* mfn2 (113107824): mitofusin-2 isoform X1 [K06030; EC 3.6.5.-]
* samm50 (113043265): sorting and assembly machinery component 50 homolog A [K07277]
* 113048286: sorting and assembly machinery component 50 homolog B-like [K07277]
* samm50l (113058992): sorting and assembly machinery component 50 homolog B isoform X1 [K07277]
* 113066765: sorting and assembly machinery component 50 homolog A-like [K07277]
* 113043474: GTPase KRas [K07827]
* 113043560: GTPase KRas [K07827]
* 113046915: GTPase KRas [K07827]
* 113067076: GTPase KRas [K07827]
* nras (113071752): GTPase NRas [K07828]
* 113083541: GTPase NRas-like [K07828]
* 113106980: GTPase NRas-like [K07828]
* 113045725: ras-related protein R-Ras-like [K07830]
* 113047256: ras-related protein R-Ras-like [K07830]
* rras2 (113049467): ras-related protein R-Ras2 [K07830]
* 113052020: ras-related protein R-Ras2 [K07830]
* 113053213: Ras-related protein M-Ras [K07831]
* mrasb (113064769): Ras-related protein M-Ras [K07831]
* 113076076: Ras-related protein M-Ras [K07831]
* 113077641: Ras-related protein M-Ras [K07831]
* 113099721: Ras-related protein M-Ras [K07831]
* mrasa (113108673): Ras-related protein M-Ras [K07831]
* 113046957: mitochondrial Rho GTPase 1-A isoform X1 [K07870; EC 3.6.5.-]
* 113047129: mitochondrial Rho GTPase 1-A-like isoform X1 [K07870; EC 3.6.5.-]
* rhot1b (113098152): mitochondrial Rho GTPase 1-A-like isoform X1 [K07870; EC 3.6.5.-]
* 113092822: mitochondrial Rho GTPase 2-like isoform X1 [K07871; EC 3.6.5.-]
* 113059371: ras-related protein Rab-5A-like [K07887]
* 113062247: ras-related protein Rab-5A-like [K07887]
* rab5ab (113115675): ras-related protein Rab-5A-like [K07887]
* 113120091: ras-related protein Rab-5A [K07887]
* 113053236: ras-related protein Rab-5B-like [K07888]
* rab5b (113108697): ras-related protein Rab-5B-like [K07888]
* 113043349: ras-related protein Rab-5C-like [K07889]
* 113046931: ras-related protein Rab-5C-like [K07889]
* 113039688: ras-related protein rab7-like isoform X1 [K07897; EC 3.6.5.2]
* 113054582: ras-related protein rab7-like [K07897; EC 3.6.5.2]
* 113054604: ras-related protein rab7-like [K07897; EC 3.6.5.2]
* 113055176: ras-related protein rab7 [K07897; EC 3.6.5.2]
* 113107436: ras-related protein rab7-like [K07897; EC 3.6.5.2]
* 113110235: ras-related protein rab7-like [K07897; EC 3.6.5.2]
* 113111002: ras-related protein rab7-like [K07897; EC 3.6.5.2]
* 113111154: ras-related protein Rab-7a-like isoform X1 [K07897; EC 3.6.5.2]
* becn1 (113076761): beclin-1 [K08334]
* 113043653: gamma-aminobutyric acid receptor-associated protein-like 2 [K08341]
* gabarapa (113048778): gamma-aminobutyric acid receptor-associated protein-like [K08341]
* gabarap (113051828): gamma-aminobutyric acid receptor-associated protein [K08341]
* 113059959: gamma-aminobutyric acid receptor-associated protein-like 1 [K08341]
* gabarapl2 (113067172): gamma-aminobutyric acid receptor-associated protein-like 2 [K08341]
* 113091313: gamma-aminobutyric acid receptor-associated protein-like [K08341]
* gabarapb (113106438): gamma-aminobutyric acid receptor-associated protein [K08341]
* 113116382: gamma-aminobutyric acid receptor-associated protein-like 1 isoform X1 [K08341]
* 113049167: polyubiquitin-B [K08770]
* 113054642: polyubiquitin-B-like [K08770]
* ubc (113078418): polyubiquitin-C [K08770]
* ubc (113110323): polyubiquitin-C [K08770]
* 113057055: eukaryotic translation initiation factor 2-alpha kinase 3-like [K08860; EC 2.7.11.1]
* 113112896: eukaryotic translation initiation factor 2-alpha kinase 3-like [K08860; EC 2.7.11.1]
* 113081179: transcription factor E3-like isoform X1 [K09105]
* 113095888: transcription factor E3-like [K09105]
* 113107025: transcription factor E3-like isoform X1 [K09105]
* tfe3b (113111148): transcription factor E3-like isoform X1 [K09105]
* foxo3a (113060864): forkhead box protein O3-like [K09408]
* 113117787: forkhead box protein O3-like [K09408]
* fkbp8 (113039590): peptidyl-prolyl cis-trans isomerase FKBP8-like [K09574; EC 5.2.1.8]
* 113064941: peptidyl-prolyl cis-trans isomerase FKBP8-like [K09574; EC 5.2.1.8]
* 113070298: peptidyl-prolyl cis-trans isomerase FKBP8-like [K09574; EC 5.2.1.8]
* fkbp16 (113091653): peptidyl-prolyl cis-trans isomerase FKBP8-like [K09574; EC 5.2.1.8]
* 113043138: microtubule-associated proteins 1A/1B light chain 3B-like [K10435]
* 113055577: microtubule-associated proteins 1A/1B light chain 3C-like isoform X1 [K10435]
* 113066774: microtubule-associated proteins 1A/1B light chain 3B [K10435]
* 113066819: microtubule-associated proteins 1A/1B light chain 3B [K10435]
* 113069282: microtubule-associated proteins 1A/1B light chain 3C-like isoform X1 [K10435]
* 113084884: microtubule-associated proteins 1A/1B light chain 3C-like isoform X1 [K10435]
* 113089623: microtubule-associated proteins 1A/1B light chain 3C-like isoform X1 [K10435]
* 113091138: microtubule-associated proteins 1A/1B light chain 3C-like [K10435]
* 113095939: microtubule-associated proteins 1A/1B light chain 3A-like [K10435]
* map1lc3a (113111119): microtubule-associated proteins 1A/1B light chain 3A [K10435]
* map1lc3cl (113114080): microtubule-associated proteins 1A/1B light chain 3C-like [K10435]
* huwe1 (113041492): E3 ubiquitin-protein ligase HUWE1-like isoform X1 [K10592; EC 2.3.2.26]
* 113065523: E3 ubiquitin-protein ligase HUWE1-like isoform X1 [K10592; EC 2.3.2.26]
* 113043636: E3 ubiquitin-protein ligase AMFR-like isoform X1 [K10636; EC 2.3.2.36]
* 113067267: E3 ubiquitin-protein ligase AMFR-like isoform X1 [K10636; EC 2.3.2.36]
* 113054575: E3 ubiquitin-protein ligase MARCH5 [K10660; EC 2.3.2.27]
* 113070000: E3 ubiquitin-protein ligase MARCH5-like [K10660; EC 2.3.2.27]
* 113092353: E3 ubiquitin-protein ligase MARCH5-like [K10660; EC 2.3.2.27]
* 113110242: E3 ubiquitin-protein ligase MARCH5-like [K10660; EC 2.3.2.27]
* 113112436: E3 ubiquitin-protein ligase MARCH5 [K10660; EC 2.3.2.27]
* 113049798: mitochondrial import receptor subunit TOM40B-like [K11518]
* 113059087: mitochondrial import receptor subunit TOM40 homolog [K11518]
* 113062349: mitochondrial import receptor subunit TOM40 homolog [K11518]
* 113116671: mitochondrial import receptor subunit TOM40 homolog [K11518]
* tomm40l (113120141): mitochondrial import receptor subunit TOM40 homolog [K11518]
* 113061331: ubiquitin carboxyl-terminal hydrolase 8-like isoform X1 [K11839; EC 3.4.19.12]
* usp8 (113118054): ubiquitin carboxyl-terminal hydrolase 8-like isoform X1 [K11839; EC 3.4.19.12]
* usp30 (113048896): ubiquitin carboxyl-terminal hydrolase 30-like isoform X1 [K11851; EC 3.4.19.12]
* 113049016: ubiquitin carboxyl-terminal hydrolase 30-like isoform X1 [K11851; EC 3.4.19.12]
* 113072314: ubiquitin carboxyl-terminal hydrolase 30 isoform X1 [K11851; EC 3.4.19.12]
* 113096081: ubiquitin carboxyl-terminal hydrolase 30-like isoform X1 [K11851; EC 3.4.19.12]
* arih1l (113051964): E3 ubiquitin-protein ligase arih1l isoform X1 [K11968; EC 2.3.2.31]
* 113061462: E3 ubiquitin-protein ligase arih1 [K11968; EC 2.3.2.31]
* 113105661: E3 ubiquitin-protein ligase arih1l-like [K11968; EC 2.3.2.31]
* 113118351: E3 ubiquitin-protein ligase arih1 [K11968; EC 2.3.2.31]
* 113058443: NLR family member X1 [K12653]
* nlrx1 (113115073): NLR family member X1 [K12653]
* vcp (113049151): transitional endoplasmic reticulum ATPase [K13525]
* 113050430: transitional endoplasmic reticulum ATPase-like [K13525]
* 113078142: transitional endoplasmic reticulum ATPase-like [K13525]
* 113113360: sequestosome-1-like isoform X1 [K14381]
* 113113483: sequestosome-1-like [K14381]
* 113055924: BCL2/adenovirus E1B 19 kDa protein-interacting protein 3-like isoform X1 [K15464]
* 113055926: BCL2/adenovirus E1B 19 kDa protein-interacting protein 3-like isoform X1 [K15464]
* 113068003: BCL2/adenovirus E1B 19 kDa protein-interacting protein 3-like [K15464]
* 113079793: BCL2/adenovirus E1B 19 kDa protein-interacting protein 3-like [K15464]
* 113094570: BCL2/adenovirus E1B 19 kDa protein-interacting protein 3-like [K15464]
* 113099050: BCL2/adenovirus E1B 19 kDa protein-interacting protein 3-like [K15464]
* bnip4 (113117181): BCL2/adenovirus E1B 19 kDa protein-interacting protein 3-like [K15464]
* 113052703: BCL2/adenovirus E1B 19 kDa protein-interacting protein 3-like [K15465]
* 113052794: BCL2/adenovirus E1B 19 kDa protein-interacting protein 3-like isoform X1 [K15465]
* 113054283: BCL2/adenovirus E1B 19 kDa protein-interacting protein 3-like [K15465]
* 113106923: BCL2/adenovirus E1B 19 kDa protein-interacting protein 3-like [K15465]
* 113109710: BCL2/adenovirus E1B 19 kDa protein-interacting protein 3-like [K15465]
* tfeb (113055230): transcription factor EB isoform X1 [K15590]
* 113111225: transcription factor EB-like isoform X1 [K15590]
* 113048942: serine\/threonine-protein phosphatase PGAM5, mitochondrial isoform X1 [K15637; EC 3.1.3.16]
* 113048975: serine\/threonine-protein phosphatase PGAM5, mitochondrial isoform X1 [K15637; EC 3.1.3.16]
* 113075827: serine\/threonine-protein phosphatase PGAM5, mitochondrial-like isoform X1 [K15637; EC 3.1.3.16]
* 113037896: mitochondrial ubiquitin ligase activator of nfkb 1-A [K15688; EC 2.3.2.27]
* mul1 (113041184): mitochondrial ubiquitin ligase activator of NFKB 1-like [K15688; EC 2.3.2.27]
* mul3 (113046115): mitochondrial ubiquitin ligase activator of nfkb 1-A-like [K15688; EC 2.3.2.27]
* 113065695: mitochondrial ubiquitin ligase activator of NFKB 1-like [K15688; EC 2.3.2.27]
* 113071117: mitochondrial ubiquitin ligase activator of nfkb 1-like [K15688; EC 2.3.2.27]
* 113071122: mitochondrial ubiquitin ligase activator of NFKB 1-like [K15688; EC 2.3.2.27]
* 113114250: mitochondrial ubiquitin ligase activator of nfkb 1-A-like [K15688; EC 2.3.2.27]
* 113050549: dynamin-like 120 kDa protein, mitochondrial isoform X1 [K17079; EC 3.6.5.5]
* opa1 (113101236): dynamin-like 120 kDa protein, mitochondrial isoform X1 [K17079; EC 3.6.5.5]
* phb2a (113045750): prohibitin-2-like [K17081]
* 113050584: prohibitin-2-like [K17081]
* phb2b (113099618): prohibitin-2-like [K17081]
* 113115062: prohibitin-2-like isoform X1 [K17081]
* 113040866: transcription factor E2F1 [K17454]
* 113041391: transcription factor E2F1 [K17454]
* 113041620: transcription factor E2F1 [K17454]
* 113065425: transcription factor E2F1 [K17454]
* 113065815: transcription factor E2F1 [K17454]
* 113050608: mitochondrial import receptor subunit TOM70-like [K17768]
* 113099218: mitochondrial import receptor subunit TOM70-like [K17768]
* 113055579: mitochondrial import receptor subunit TOM20 homolog B-like [K17770]
* 113056585: mitochondrial import receptor subunit TOM20 homolog [K17770]
* 113090285: mitochondrial import receptor subunit TOM20 homolog B-like [K17770]
* tomm20b (113110727): mitochondrial import receptor subunit TOM20 homolog B [K17770]
* 113112347: mitochondrial import receptor subunit TOM20 homolog [K17770]
* 113062449: mitochondrial import receptor subunit TOM7 homolog [K17771]
* 113119672: mitochondrial import receptor subunit TOM7 homolog [K17771]
* 113119673: mitochondrial import receptor subunit TOM7 homolog [K17771]
* mtx3 (113049627): metaxin-3 isoform X1 [K17776]
* 113050833: metaxin-2-like [K17776]
* 113059879: metaxin-1-like [K17776]
* 113080435: metaxin-3 isoform X1 [K17776]
* mtx2 (113092775): metaxin-2-like [K17776]
* mtx1a (113115871): metaxin-1-like isoform X1 [K17776]
* mtx1b (113119224): metaxin-1-like [K17776]
* 113042614: autophagy-related protein 9A-like [K17907]
* 113050823: autophagy-related protein 9A-like [K17907]
* 113092840: autophagy-related protein 9A-like [K17907]
* 113092841: autophagy-related protein 9A-like isoform X1 [K17907]
* 113052191: mitochondrial fission 1 protein-like [K17969]
* 113052363: mitochondrial fission 1 protein-like [K17969]
* 113083348: mitochondrial fission 1 protein-like [K17969]
* 113105642: mitochondrial fission 1 protein-like [K17969]
* 113043689: activating molecule in BECN1-regulated autophagy protein 1-like [K17985]
* 113051449: activating molecule in BECN1-regulated autophagy protein 1-like isoform X1 [K17985]
* 113066685: activating molecule in BECN1-regulated autophagy protein 1-like [K17985]
* ambra1a (113106111): activating molecule in BECN1-regulated autophagy protein 1-like [K17985]
* 113053111: FUN14 domain-containing protein 1-like [K17986]
* 113076771: FUN14 domain-containing protein 1-like [K17986]
* 113102807: FUN14 domain-containing protein 1-like [K17986]
* 113109278: FUN14 domain-containing protein 1 [K17986]
* 113045358: next to BRCA1 gene 1 protein-like isoform X1 [K17987]
* 113047163: next to BRCA1 gene 1 protein-like isoform X1 [K17987]
* 113056183: next to BRCA1 gene 1 protein-like isoform X1 [K17987]
* 113111512: next to BRCA1 gene 1 protein-like isoform X1 [K17987]
* 113047029: TBC1 domain family member 17-like [K19945]
* 113047983: optineurin [K19946]
* optn (113058756): optineurin [K19946]
* rabgef1l (113058225): rab5 GDP/GTP exchange factor-like [K20131]
* usp15 (113048324): ubiquitin carboxyl-terminal hydrolase 15 isoform X1 [K21343; EC 3.4.19.12]
* 113060175: tax1-binding protein 1 homolog B-like isoform X1 [K21347]
* 113062269: tax1-binding protein 1 homolog A-like isoform X1 [K21347]
* tax1bp1b (113116267): tax1-binding protein 1 homolog B isoform X1 [K21347]
* tax1bp1a (113120057): tax1-binding protein 1 homolog A [K21347]
* 113056070: calcium-binding and coiled-coil domain-containing protein 2-like isoform X1 [K21348]
* calcoco2 (113112102): calcium-binding and coiled-coil domain-containing protein 2-like [K21348]
* mfn1a (113045752): mitofusin-1-like [K21356; EC 3.6.5.-]
* 113055592: mitofusin-1-like isoform X1 [K21356; EC 3.6.5.-]
* 113110629: mitofusin-1-like [K21356; EC 3.6.5.-]
* ulk1b (113038784): serine/threonine-protein kinase ULK1-like isoform X1 [K21357; EC 2.7.11.1]
* 113064109: serine/threonine-protein kinase ULK1-like isoform X1 [K21357; EC 2.7.11.1]
* 113071417: serine/threonine-protein kinase ULK1-like [K21357; EC 2.7.11.1]
* 113074410: serine/threonine-protein kinase ULK1-like isoform X1 [K21357; EC 2.7.11.1]
* 113107483: serine/threonine-protein kinase ULK1-like isoform X1 [K21357; EC 2.7.11.1]
* ccz1 (113056231): vacuolar fusion protein CCZ1, animal type [K27045]
* 113111782: vacuolar fusion protein CCZ1, animal type [K27045]

This pathway is Mitophagy - animal - Carassius auratus (goldfish).
KEGG pathway caua04137
Class: Cellular Processes > Transport and catabolism
